Sphingolipid metabolism in Brettanomyces bruxellensis
Subsystem of ecModel (Yeast-Species-GEMs, ec_Dekkera_bruxellensis_GEM), a genome-scale metabolic model of Brettanomyces bruxellensis. It holds 78 reactions and 10 genes.

1. IPS phospholipase C, EC 3.1.4.-
   H2O + mannosylinositol phosphorylceramide A (C24) → ceramide-1 (C24) + mannose-1D-myo-inositol 1-phosphate  (endoplasmic reticulum)
   Genes: A0A3F2Y4E3_DEKBR

2. ceramide-1 hydroxylase (24C), EC 1.-.-.-
   ceramide-1 (C24) + H+ + NADPH + oxygen → ceramide-2 (C24) + H2O + NADP(+)  (endoplasmic reticulum)
   Genes: A0A3F2Y8I6_DEKBR

3. dihydroceramidase, EC 3.5.1.-
   ceramide-2 (C24) → lignoceric acid + phytosphingosine  (endoplasmic reticulum)
   Genes: A0A3F2Y546_DEKBR or A0A3F2Y9P6_DEKBR

4. dihydroceramidase, EC 3.5.1.-
   lignoceric acid + sphinganine → ceramide-1 (C24)  (endoplasmic reticulum)
   Genes: A0A3F2Y546_DEKBR or A0A3F2Y9P6_DEKBR

5. dihydroceramidase (reversible), EC 3.5.1.-
   ceramide-1 (C24) → lignoceric acid + sphinganine  (endoplasmic reticulum)
   Genes: A0A3F2Y546_DEKBR or A0A3F2Y9P6_DEKBR

6. phytoceramidase, EC 3.5.1.-
   lignoceric acid + phytosphingosine → ceramide-2 (C24)  (endoplasmic reticulum)
   Genes: A0A3F2Y546_DEKBR or A0A3F2Y9P6_DEKBR

7. dihydroceramidase, EC 3.5.1.-
   cerotic acid + sphinganine → ceramide-1 (C26)  (endoplasmic reticulum)
   Genes: A0A3F2Y546_DEKBR or A0A3F2Y9P6_DEKBR

8. ceramide-1 hydroxylase (26C), EC 1.-.-.-
   ceramide-1 (C26) + H+ + NADPH + oxygen → ceramide-2 (C26) + H2O + NADP(+)  (endoplasmic reticulum)
   Genes: A0A3F2Y8I6_DEKBR

9. dihydroceramidase, EC 3.5.1.-
   ceramide-2 (C26) → cerotic acid + phytosphingosine  (endoplasmic reticulum)
   Genes: A0A3F2Y546_DEKBR or A0A3F2Y9P6_DEKBR

10. sphingolipid long chain base kinase (phytosphingosine), EC 2.7.1.91
   ATP + phytosphingosine → ADP + H+ + phytosphingosine 1-phosphate  (endoplasmic reticulum)
   Genes: A0A3F2Y2Q7_DEKBR

11. Phytosphingosine phosphate lyase, EC 4.1.2.27
   phytosphingosine 1-phosphate → 2-hydroxyhexadecanal + O-phosphoethanolamine  (endoplasmic reticulum)
   Genes: A0A3F2Y784_DEKBR

12. sphingoid base-phosphate phosphatase (phytosphingosine 1-phosphate), EC 3.1.3.-
   H2O + phytosphingosine 1-phosphate → phosphate + phytosphingosine  (endoplasmic reticulum)
   Genes: A0A3F2Y9N9_DEKBR

13. dihydroceramidase (reversible), EC 3.5.1.-
   ceramide-1 (C26) → cerotic acid + sphinganine  (endoplasmic reticulum)
   Genes: A0A3F2Y546_DEKBR or A0A3F2Y9P6_DEKBR

14. phytosphingosine synthesis, EC 1.-.-.-
   H+ + NADPH + oxygen + sphinganine → H2O + NADP(+) + phytosphingosine  (endoplasmic reticulum)
   Genes: A0A3F2Y8I6_DEKBR

15. sphingolipid long chain base kinase (sphinganine), EC 2.7.1.91
   ATP + sphinganine → ADP + H+ + sphinganine 1-phosphate  (endoplasmic reticulum)
   Genes: A0A3F2Y2Q7_DEKBR

16. sphinganine phosphate lyase, EC 4.1.2.27
   sphinganine 1-phosphate → hexadecanal + O-phosphoethanolamine  (endoplasmic reticulum)
   Genes: A0A3F2Y784_DEKBR

17. sphingoid base-phosphate phosphatase (sphinganine 1-phosphatase), EC 3.1.3.-
   H2O + sphinganine 1-phosphate → phosphate + sphinganine  (endoplasmic reticulum)
   Genes: A0A3F2Y9N9_DEKBR

18. IPS phospholipase C, EC 3.1.4.-
   H2O + mannosylinositol phosphorylceramide A (C26) → ceramide-1 (C26) + mannose-1D-myo-inositol 1-phosphate  (endoplasmic reticulum)
   Genes: A0A3F2Y4E3_DEKBR

19. IPS phospholipase C, EC 3.1.4.-
   H2O + mannosylinositol phosphorylceramide B' (C24) → ceramide-2' (C24) + mannose-1D-myo-inositol 1-phosphate  (endoplasmic reticulum)
   Genes: A0A3F2Y4E3_DEKBR

20. IPS phospholipase C, EC 3.1.4.-
   H2O + mannosylinositol phosphorylceramide B' (C26) → ceramide-2' (C26) + mannose-1D-myo-inositol 1-phosphate  (endoplasmic reticulum)
   Genes: A0A3F2Y4E3_DEKBR

21. IPS phospholipase C, EC 3.1.4.-
   H2O + mannosylinositol phosphorylceramide B (C24) → ceramide-2 (C24) + mannose-1D-myo-inositol 1-phosphate  (endoplasmic reticulum)
   Genes: A0A3F2Y4E3_DEKBR

22. IPS phospholipase C, EC 3.1.4.-
   H2O + mannosylinositol phosphorylceramide B (C26) → ceramide-2 (C26) + mannose-1D-myo-inositol 1-phosphate  (endoplasmic reticulum)
   Genes: A0A3F2Y4E3_DEKBR

23. IPS phospholipase C, EC 3.1.4.-
   H2O + mannosylinositol phosphorylceramide C (C24) → ceramide-3 (C24) + mannose-1D-myo-inositol 1-phosphate  (endoplasmic reticulum)
   Genes: A0A3F2Y4E3_DEKBR

24. IPS phospholipase C, EC 3.1.4.-
   H2O + mannosylinositol phosphorylceramide C (C26) → ceramide-3 (C26) + mannose-1D-myo-inositol 1-phosphate  (endoplasmic reticulum)
   Genes: A0A3F2Y4E3_DEKBR

25. IPS phospholipase C, EC 3.1.4.-
   H2O + mannosylinositol phosphorylceramide D (C24) → ceramide-4 (C24) + mannose-1D-myo-inositol 1-phosphate  (endoplasmic reticulum)
   Genes: A0A3F2Y4E3_DEKBR

26. IPS phospholipase C, EC 3.1.4.-
   H2O + mannosylinositol phosphorylceramide D (C26) → ceramide-4 (C26) + mannose-1D-myo-inositol 1-phosphate  (endoplasmic reticulum)
   Genes: A0A3F2Y4E3_DEKBR

27. IPS phospholipase C, EC 3.1.4.-
   H2O + inositol phosphomannosylinositol phosphoceramide A (C24) → ceramide-1 (C24) + mannose-(1D-myo-inositol 1-phosphate)2  (endoplasmic reticulum)
   Genes: A0A3F2Y4E3_DEKBR

28. IPS phospholipase C, EC 3.1.4.-
   H2O + inositol phosphomannosylinositol phosphoceramide A (C26) → ceramide-1 (C26) + mannose-(1D-myo-inositol 1-phosphate)2  (endoplasmic reticulum)
   Genes: A0A3F2Y4E3_DEKBR

29. IPS phospholipase C, EC 3.1.4.-
   H2O + inositol phosphomannosylinositol phosphoceramide B' (C24) → ceramide-2' (C24) + mannose-(1D-myo-inositol 1-phosphate)2  (endoplasmic reticulum)
   Genes: A0A3F2Y4E3_DEKBR

30. IPS phospholipase C, EC 3.1.4.-
   H2O + inositol phosphomannosylinositol phosphoceramide B' (C26) → ceramide-2' (C26) + mannose-(1D-myo-inositol 1-phosphate)2  (endoplasmic reticulum)
   Genes: A0A3F2Y4E3_DEKBR

31. IPS phospholipase C, EC 3.1.4.-
   H2O + inositol phosphomannosylinositol phosphoceramide B (C24) → ceramide-2 (C24) + mannose-(1D-myo-inositol 1-phosphate)2  (endoplasmic reticulum)
   Genes: A0A3F2Y4E3_DEKBR

32. IPS phospholipase C, EC 3.1.4.-
   H2O + inositol phosphomannosylinositol phosphoceramide B (C26) → ceramide-2 (C26) + mannose-(1D-myo-inositol 1-phosphate)2  (endoplasmic reticulum)
   Genes: A0A3F2Y4E3_DEKBR

33. IPS phospholipase C, EC 3.1.4.-
   H2O + inositol phosphomannosylinositol phosphoceramide C (C24) → ceramide-3 (C24) + mannose-(1D-myo-inositol 1-phosphate)2  (endoplasmic reticulum)
   Genes: A0A3F2Y4E3_DEKBR

34. IPS phospholipase C, EC 3.1.4.-
   H2O + inositol phosphomannosylinositol phosphoceramide C (C26) → ceramide-3 (C26) + mannose-(1D-myo-inositol 1-phosphate)2  (endoplasmic reticulum)
   Genes: A0A3F2Y4E3_DEKBR

35. IPS phospholipase C, EC 3.1.4.-
   H2O + inositol phosphomannosylinositol phosphoceramide D (C24) → ceramide-4 (C24) + mannose-(1D-myo-inositol 1-phosphate)2  (endoplasmic reticulum)
   Genes: A0A3F2Y4E3_DEKBR

36. IPS phospholipase C, EC 3.1.4.-
   H2O + inositol phosphomannosylinositol phosphoceramide D (C26) → ceramide-4 (C26) + mannose-(1D-myo-inositol 1-phosphate)2  (endoplasmic reticulum)
   Genes: A0A3F2Y4E3_DEKBR

37. IPS phospholipase C, EC 3.1.4.-
   H2O + inositol-P-ceramide A (C24) → 1D-myo-inositol 3-phosphate + ceramide-1 (C24)  (mitochondrion)
   Genes: A0A3F2Y4E3_DEKBR

38. IPS phospholipase C, EC 3.1.4.-
   H2O + inositol-P-ceramide A (C26) → 1D-myo-inositol 3-phosphate + ceramide-1 (C26)  (mitochondrion)
   Genes: A0A3F2Y4E3_DEKBR

39. IPS phospholipase C, EC 3.1.4.-
   H2O + inositol-P-ceramide B' (C24) → 1D-myo-inositol 3-phosphate + ceramide-2' (C24)  (mitochondrion)
   Genes: A0A3F2Y4E3_DEKBR

40. IPS phospholipase C, EC 3.1.4.-
   H2O + inositol-P-ceramide B' (C26) → 1D-myo-inositol 3-phosphate + ceramide-2' (C26)  (mitochondrion)
   Genes: A0A3F2Y4E3_DEKBR

41. IPS phospholipase C, EC 3.1.4.-
   H2O + inositol-P-ceramide B (C24) → 1D-myo-inositol 3-phosphate + ceramide-2 (C24)  (mitochondrion)
   Genes: A0A3F2Y4E3_DEKBR

42. IPS phospholipase C, EC 3.1.4.-
   H2O + inositol-P-ceramide B (C26) → 1D-myo-inositol 3-phosphate + ceramide-2 (C26)  (mitochondrion)
   Genes: A0A3F2Y4E3_DEKBR

43. IPS phospholipase C, EC 3.1.4.-
   H2O + inositol-P-ceramide C (C24) → 1D-myo-inositol 3-phosphate + ceramide-3 (C24)  (mitochondrion)
   Genes: A0A3F2Y4E3_DEKBR

44. IPS phospholipase C, EC 3.1.4.-
   H2O + inositol-P-ceramide C (C26) → 1D-myo-inositol 3-phosphate + ceramide-3 (C26)  (mitochondrion)
   Genes: A0A3F2Y4E3_DEKBR

45. IPS phospholipase C, EC 3.1.4.-
   H2O + inositol-P-ceramide D (C24) → 1D-myo-inositol 3-phosphate + ceramide-4 (C24)  (mitochondrion)
   Genes: A0A3F2Y4E3_DEKBR

46. IPS phospholipase C, EC 3.1.4.-
   H2O + inositol-P-ceramide D (C26) → 1D-myo-inositol 3-phosphate + ceramide-4 (C26)  (mitochondrion)
   Genes: A0A3F2Y4E3_DEKBR

47. IPS phospholipase C, EC 3.1.4.-
   H2O + mannosylinositol phosphorylceramide A (C24) → ceramide-1 (C24) + mannose-1D-myo-inositol 1-phosphate  (mitochondrion)
   Genes: A0A3F2Y4E3_DEKBR

48. IPS phospholipase C, EC 3.1.4.-
   H2O + mannosylinositol phosphorylceramide A (C26) → ceramide-1 (C26) + mannose-1D-myo-inositol 1-phosphate  (mitochondrion)
   Genes: A0A3F2Y4E3_DEKBR

49. IPS phospholipase C, EC 3.1.4.-
   H2O + mannosylinositol phosphorylceramide B' (C24) → ceramide-2' (C24) + mannose-1D-myo-inositol 1-phosphate  (mitochondrion)
   Genes: A0A3F2Y4E3_DEKBR

50. IPS phospholipase C, EC 3.1.4.-
   H2O + mannosylinositol phosphorylceramide B' (C26) → ceramide-2' (C26) + mannose-1D-myo-inositol 1-phosphate  (mitochondrion)
   Genes: A0A3F2Y4E3_DEKBR

51. IPS phospholipase C, EC 3.1.4.-
   H2O + mannosylinositol phosphorylceramide B (C24) → ceramide-2 (C24) + mannose-1D-myo-inositol 1-phosphate  (mitochondrion)
   Genes: A0A3F2Y4E3_DEKBR

52. IPS phospholipase C, EC 3.1.4.-
   H2O + mannosylinositol phosphorylceramide B (C26) → ceramide-2 (C26) + mannose-1D-myo-inositol 1-phosphate  (mitochondrion)
   Genes: A0A3F2Y4E3_DEKBR

53. IPS phospholipase C, EC 3.1.4.-
   H2O + mannosylinositol phosphorylceramide C (C24) → ceramide-3 (C24) + mannose-1D-myo-inositol 1-phosphate  (mitochondrion)
   Genes: A0A3F2Y4E3_DEKBR

54. IPS phospholipase C, EC 3.1.4.-
   H2O + mannosylinositol phosphorylceramide C (C26) → ceramide-3 (C26) + mannose-1D-myo-inositol 1-phosphate  (mitochondrion)
   Genes: A0A3F2Y4E3_DEKBR

55. IPS phospholipase C, EC 3.1.4.-
   H2O + mannosylinositol phosphorylceramide D (C24) → ceramide-4 (C24) + mannose-1D-myo-inositol 1-phosphate  (mitochondrion)
   Genes: A0A3F2Y4E3_DEKBR

56. IPS phospholipase C, EC 3.1.4.-
   H2O + mannosylinositol phosphorylceramide D (C26) → ceramide-4 (C26) + mannose-1D-myo-inositol 1-phosphate  (mitochondrion)
   Genes: A0A3F2Y4E3_DEKBR

57. IPS phospholipase C, EC 3.1.4.-
   H2O + inositol phosphomannosylinositol phosphoceramide A (C24) → ceramide-1 (C24) + mannose-(1D-myo-inositol 1-phosphate)2  (mitochondrion)
   Genes: A0A3F2Y4E3_DEKBR

58. IPS phospholipase C, EC 3.1.4.-
   H2O + inositol phosphomannosylinositol phosphoceramide A (C26) → ceramide-1 (C26) + mannose-(1D-myo-inositol 1-phosphate)2  (mitochondrion)
   Genes: A0A3F2Y4E3_DEKBR

59. IPS phospholipase C, EC 3.1.4.-
   H2O + inositol phosphomannosylinositol phosphoceramide B' (C24) → ceramide-2' (C24) + mannose-(1D-myo-inositol 1-phosphate)2  (mitochondrion)
   Genes: A0A3F2Y4E3_DEKBR

60. IPS phospholipase C, EC 3.1.4.-
   H2O + inositol phosphomannosylinositol phosphoceramide B' (C26) → ceramide-2' (C26) + mannose-(1D-myo-inositol 1-phosphate)2  (mitochondrion)
   Genes: A0A3F2Y4E3_DEKBR

61. IPS phospholipase C, EC 3.1.4.-
   H2O + inositol phosphomannosylinositol phosphoceramide B (C24) → ceramide-2 (C24) + mannose-(1D-myo-inositol 1-phosphate)2  (mitochondrion)
   Genes: A0A3F2Y4E3_DEKBR

62. IPS phospholipase C, EC 3.1.4.-
   H2O + inositol phosphomannosylinositol phosphoceramide B (C26) → ceramide-2 (C26) + mannose-(1D-myo-inositol 1-phosphate)2  (mitochondrion)
   Genes: A0A3F2Y4E3_DEKBR

63. IPS phospholipase C, EC 3.1.4.-
   H2O + inositol phosphomannosylinositol phosphoceramide C (C24) → ceramide-3 (C24) + mannose-(1D-myo-inositol 1-phosphate)2  (mitochondrion)
   Genes: A0A3F2Y4E3_DEKBR

64. IPS phospholipase C, EC 3.1.4.-
   H2O + inositol phosphomannosylinositol phosphoceramide C (C26) → ceramide-3 (C26) + mannose-(1D-myo-inositol 1-phosphate)2  (mitochondrion)
   Genes: A0A3F2Y4E3_DEKBR

65. IPS phospholipase C, EC 3.1.4.-
   H2O + inositol phosphomannosylinositol phosphoceramide D (C24) → ceramide-4 (C24) + mannose-(1D-myo-inositol 1-phosphate)2  (mitochondrion)
   Genes: A0A3F2Y4E3_DEKBR

66. IPS phospholipase C, EC 3.1.4.-
   H2O + inositol phosphomannosylinositol phosphoceramide D (C26) → ceramide-4 (C26) + mannose-(1D-myo-inositol 1-phosphate)2  (mitochondrion)
   Genes: A0A3F2Y4E3_DEKBR

67. IPS phospholipase C, EC 3.1.4.-
   H2O + inositol-P-ceramide A (C24) → 1D-myo-inositol 1-phosphate + ceramide-1 (C24)  (endoplasmic reticulum)
   Genes: A0A3F2Y4E3_DEKBR

68. IPS phospholipase C, EC 3.1.4.-
   H2O + inositol-P-ceramide A (C26) → 1D-myo-inositol 1-phosphate + ceramide-1 (C26)  (endoplasmic reticulum)
   Genes: A0A3F2Y4E3_DEKBR

69. IPS phospholipase C, EC 3.1.4.-
   H2O + inositol-P-ceramide B' (C24) → 1D-myo-inositol 1-phosphate + ceramide-2' (C24)  (endoplasmic reticulum)
   Genes: A0A3F2Y4E3_DEKBR

70. IPS phospholipase C, EC 3.1.4.-
   H2O + inositol-P-ceramide B' (C26) → 1D-myo-inositol 1-phosphate + ceramide-2' (C26)  (endoplasmic reticulum)
   Genes: A0A3F2Y4E3_DEKBR

71. IPS phospholipase C, EC 3.1.4.-
   H2O + inositol-P-ceramide B (C24) → 1D-myo-inositol 1-phosphate + ceramide-2 (C24)  (endoplasmic reticulum)
   Genes: A0A3F2Y4E3_DEKBR

72. IPS phospholipase C, EC 3.1.4.-
   H2O + inositol-P-ceramide B (C26) → 1D-myo-inositol 1-phosphate + ceramide-2 (C26)  (endoplasmic reticulum)
   Genes: A0A3F2Y4E3_DEKBR

73. IPS phospholipase C, EC 3.1.4.-
   H2O + inositol-P-ceramide C (C24) → 1D-myo-inositol 1-phosphate + ceramide-3 (C24)  (endoplasmic reticulum)
   Genes: A0A3F2Y4E3_DEKBR

74. IPS phospholipase C, EC 3.1.4.-
   H2O + inositol-P-ceramide C (C26) → 1D-myo-inositol 1-phosphate + ceramide-3 (C26)  (endoplasmic reticulum)
   Genes: A0A3F2Y4E3_DEKBR

75. IPS phospholipase C, EC 3.1.4.-
   H2O + inositol-P-ceramide D (C24) → 1D-myo-inositol 1-phosphate + ceramide-4 (C24)  (endoplasmic reticulum)
   Genes: A0A3F2Y4E3_DEKBR

76. IPS phospholipase C, EC 3.1.4.-
   H2O + inositol-P-ceramide D (C26) → 1D-myo-inositol 1-phosphate + ceramide-4 (C26)  (endoplasmic reticulum)
   Genes: A0A3F2Y4E3_DEKBR

77. serine palmitotransferase, EC 2.3.1.50
   L-serine + palmitoyl-CoA → 3-ketosphinganine + carbon dioxide + coenzyme A  (endoplasmic reticulum)
   Genes: A0A3F2Y1C4_DEKBR and Dekkera_bruxellensis@Seq_5244

78. 3-dehydrosphinganine reductase, EC 1.1.1.102
   3-ketosphinganine + 2 H+ + NADPH → NADP(+) + sphinganine  (endoplasmic reticulum)
   Genes: A0A3F2Y6G8_DEKBR